TRNA-queuosine biosynthesis in Legionella bozemanae

Class: tRNA modification. Proteins placed by automatic annotation (unreviewed entries).

Member: preQ1 synthase (EC 1.7.1.13). Genes: queF (Lboz_1109, A0A0W0RVM0)
  7-aminomethyl-7-carbaguanine + 2 NADP(+) = 7-cyano-7-carbaguanine + 2 NADPH + 3 H(+) [RHEA:13409]
Member: S-adenosylmethionine:tRNA ribosyltransferase-isomerase (EC 2.4.99.17). Genes: queA (Lboz_2864, A0A0W0RJQ3)
  7-aminomethyl-7-carbaguanosine(34) in tRNA + S-adenosyl-L-methionine = epoxyqueuosine(34) in tRNA + adenine + L-methionine + 2 H(+) [RHEA:32155]
Member: epoxyqueuosine reductase (EC 1.17.99.6). Genes: queH (Lboz_0260, A0A0W0S232)
  epoxyqueuosine(34) in tRNA + AH2 = queuosine(34) in tRNA + A + H2O [RHEA:32159]
